# Peaxi162Scf00778g00021 targets (part 2 of 4)

Organism: Petunia axillaris
Source: PlantRegMap
Method: promoter scan with the factor's binding motif, no further support

Genes with the motif in their promoter, continued:
Peaxi162Scf00083g01812, Peaxi162Scf00083g01924, Peaxi162Scf00083t00121, Peaxi162Scf00084g00027, Peaxi162Scf00084g00028, Peaxi162Scf00084g00168, Peaxi162Scf00084g00410, Peaxi162Scf00084g00921, Peaxi162Scf00084g00925, Peaxi162Scf00084g01014, Peaxi162Scf00084g01116, Peaxi162Scf00084g01118, Peaxi162Scf00085g00045, Peaxi162Scf00085g00235, Peaxi162Scf00085g00523, Peaxi162Scf00086g00329, Peaxi162Scf00086g00431, Peaxi162Scf00086g00434, Peaxi162Scf00086g00436, Peaxi162Scf00086g01014, Peaxi162Scf00086g01114, Peaxi162Scf00086g02615, Peaxi162Scf00087g00043, Peaxi162Scf00087g00126, Peaxi162Scf00087g00149,
Peaxi162Scf00087g00311, Peaxi162Scf00087g02224, Peaxi162Scf00088g00012, Peaxi162Scf00088g00013, Peaxi162Scf00088g00035, Peaxi162Scf00088g00055, Peaxi162Scf00088g00061, Peaxi162Scf00088g00076, Peaxi162Scf00088g00614, Peaxi162Scf00088g00820, Peaxi162Scf00088g01011, Peaxi162Scf00088g01025, Peaxi162Scf00088g01110, Peaxi162Scf00088g01115, Peaxi162Scf00088g01218, Peaxi162Scf00088g01225, Peaxi162Scf00088g01621, Peaxi162Scf00088g01622, Peaxi162Scf00088g01714, Peaxi162Scf00088g01715, Peaxi162Scf00089g00023, Peaxi162Scf00089g00125, Peaxi162Scf00089g00319, Peaxi162Scf00089g00329, Peaxi162Scf00089g00624,
Peaxi162Scf00089g00625, Peaxi162Scf00089g00632, Peaxi162Scf00089g00639, Peaxi162Scf00089g00843, Peaxi162Scf00089g00844, Peaxi162Scf00089g01019, Peaxi162Scf00089g01024, Peaxi162Scf00089g01026, Peaxi162Scf00089g01131, Peaxi162Scf00089g01235, Peaxi162Scf00089g01332, Peaxi162Scf00089g01334, Peaxi162Scf00089g01345, Peaxi162Scf00089g01519, Peaxi162Scf00089g01633, Peaxi162Scf00089g01727, Peaxi162Scf00089g01735, Peaxi162Scf00089g01848, Peaxi162Scf00089t00101, Peaxi162Scf00090g00073, Peaxi162Scf00090g00168, Peaxi162Scf00090g00813, Peaxi162Scf00090g02114, Peaxi162Scf00091g00013, Peaxi162Scf00091g00063,
Peaxi162Scf00091g00118, Peaxi162Scf00091g00169, Peaxi162Scf00091g00717, Peaxi162Scf00092g00022, Peaxi162Scf00092g00119, Peaxi162Scf00092g00221, Peaxi162Scf00092g00321, Peaxi162Scf00092g00415, Peaxi162Scf00092g00620, Peaxi162Scf00092g01021, Peaxi162Scf00092g01022, Peaxi162Scf00092g01518, Peaxi162Scf00093g00047, Peaxi162Scf00094g00024, Peaxi162Scf00094g00161, Peaxi162Scf00094g01811, Peaxi162Scf00095g00121, Peaxi162Scf00095g00411, Peaxi162Scf00095g00416, Peaxi162Scf00095g00526, Peaxi162Scf00095g00528, Peaxi162Scf00095g00920, Peaxi162Scf00096g00005, Peaxi162Scf00096g00063, Peaxi162Scf00096g00085,
Peaxi162Scf00096g00086, Peaxi162Scf00096g00093, Peaxi162Scf00096g00416, Peaxi162Scf00096g00714, Peaxi162Scf00096g00716, Peaxi162Scf00096g01114, Peaxi162Scf00096g01116, Peaxi162Scf00096g01717, Peaxi162Scf00096g01720, Peaxi162Scf00096g01841, Peaxi162Scf00096g01849, Peaxi162Scf00097g00118, Peaxi162Scf00097g00152, Peaxi162Scf00097g00610, Peaxi162Scf00097g01013, Peaxi162Scf00097g01810, Peaxi162Scf00097g02011, Peaxi162Scf00098g00012, Peaxi162Scf00098g00068, Peaxi162Scf00098g00113, Peaxi162Scf00098g00147, Peaxi162Scf00098g00611, Peaxi162Scf00098g01412, Peaxi162Scf00098g01534, Peaxi162Scf00099g00076,
Peaxi162Scf00100g00017, Peaxi162Scf00100g00036, Peaxi162Scf00100g00104, Peaxi162Scf00100g00213, Peaxi162Scf00100g00325, Peaxi162Scf00100g00410, Peaxi162Scf00100g00724, Peaxi162Scf00101g00114, Peaxi162Scf00101g00121, Peaxi162Scf00101t00151, Peaxi162Scf00102g00014, Peaxi162Scf00102g00108, Peaxi162Scf00102g00118, Peaxi162Scf00102g00119, Peaxi162Scf00102g00165, Peaxi162Scf00102g00410, Peaxi162Scf00102g00519, Peaxi162Scf00102g00630, Peaxi162Scf00102g00720, Peaxi162Scf00102g00927, Peaxi162Scf00102g00931, Peaxi162Scf00102g01047, Peaxi162Scf00102g01055, Peaxi162Scf00102g01135, Peaxi162Scf00102g01137,
Peaxi162Scf00102g01144, Peaxi162Scf00102g01217, Peaxi162Scf00102g01235, Peaxi162Scf00102g01347, Peaxi162Scf00102g01360, Peaxi162Scf00102g01436, Peaxi162Scf00102g01519, Peaxi162Scf00102g01550, Peaxi162Scf00102g01645, Peaxi162Scf00102g01717, Peaxi162Scf00102g01754, Peaxi162Scf00102g01852, Peaxi162Scf00102g01854, Peaxi162Scf00102g01877, Peaxi162Scf00103g00067, Peaxi162Scf00103g00179, Peaxi162Scf00103g00911, Peaxi162Scf00103g01213, Peaxi162Scf00103g01310, Peaxi162Scf00104g00014, Peaxi162Scf00104g00156, Peaxi162Scf00104g00191, Peaxi162Scf00104g00322, Peaxi162Scf00104g01925, Peaxi162Scf00105g00313,
Peaxi162Scf00105g00511, Peaxi162Scf00105g00818, Peaxi162Scf00105g01225, Peaxi162Scf00105g01315, Peaxi162Scf00105g01417, Peaxi162Scf00105g01423, Peaxi162Scf00105g01445, Peaxi162Scf00106g00037, Peaxi162Scf00106g00075, Peaxi162Scf00106g00312, Peaxi162Scf00106g00322, Peaxi162Scf00106g00326, Peaxi162Scf00106g00424, Peaxi162Scf00106g00433, Peaxi162Scf00106g00618, Peaxi162Scf00106g01317, Peaxi162Scf00106g01616, Peaxi162Scf00107g00176, Peaxi162Scf00107g01625, Peaxi162Scf00108g00002, Peaxi162Scf00108g00089, Peaxi162Scf00108g00110, Peaxi162Scf00108g00121, Peaxi162Scf00108g00314, Peaxi162Scf00108g00712,
Peaxi162Scf00108g01212, Peaxi162Scf00108g01217, Peaxi162Scf00108g01311, Peaxi162Scf00109g00087, Peaxi162Scf00109g00112, Peaxi162Scf00109g00129, Peaxi162Scf00109g00144, Peaxi162Scf00110g00004, Peaxi162Scf00110g00013, Peaxi162Scf00110g00122, Peaxi162Scf00110g00183, Peaxi162Scf00110g00719, Peaxi162Scf00110g00818, Peaxi162Scf00110g00821, Peaxi162Scf00111g00009, Peaxi162Scf00111g00077, Peaxi162Scf00111g00085, Peaxi162Scf00111g00102, Peaxi162Scf00111g00149, Peaxi162Scf00111g00526, Peaxi162Scf00111g00826, Peaxi162Scf00111g01136, Peaxi162Scf00111g01143, Peaxi162Scf00111g01233, Peaxi162Scf00111g01236,
Peaxi162Scf00111g01322, Peaxi162Scf00111g01327, Peaxi162Scf00111g01456, Peaxi162Scf00111g01465, Peaxi162Scf00111g01478, Peaxi162Scf00111g10031, Peaxi162Scf00111g10127, Peaxi162Scf00111t00141, Peaxi162Scf00112g00104, Peaxi162Scf00112g00110, Peaxi162Scf00112g00186, Peaxi162Scf00112g01717, Peaxi162Scf00112g01915, Peaxi162Scf00112g02222, Peaxi162Scf00113g00024, Peaxi162Scf00114g00043, Peaxi162Scf00114g00110, Peaxi162Scf00114g00212, Peaxi162Scf00114g01016, Peaxi162Scf00115g00056, Peaxi162Scf00115g00081, Peaxi162Scf00115g00102, Peaxi162Scf00116g00042, Peaxi162Scf00116g00043, Peaxi162Scf00116g00113,
Peaxi162Scf00116g00313, Peaxi162Scf00116g00510, Peaxi162Scf00116g01621, Peaxi162Scf00117g00113, Peaxi162Scf00117g00144, Peaxi162Scf00117g01128, Peaxi162Scf00117g01317, Peaxi162Scf00117g01729, Peaxi162Scf00117g01731, Peaxi162Scf00118g00016, Peaxi162Scf00118g00042, Peaxi162Scf00118g00061, Peaxi162Scf00118g00109, Peaxi162Scf00118g00205, Peaxi162Scf00118g01923, Peaxi162Scf00118g02018, Peaxi162Scf00119g00016, Peaxi162Scf00119g00017, Peaxi162Scf00119g00136, Peaxi162Scf00119g00412, Peaxi162Scf00119g00619, Peaxi162Scf00119g00626, Peaxi162Scf00119g00722, Peaxi162Scf00119g01015, Peaxi162Scf00119g01535,
Peaxi162Scf00119t00091, Peaxi162Scf00120g00019, Peaxi162Scf00120g00024, Peaxi162Scf00120g00071, Peaxi162Scf00120g00212, Peaxi162Scf00120g00213, Peaxi162Scf00120g00519, Peaxi162Scf00120g00521, Peaxi162Scf00120g00716, Peaxi162Scf00120g01525, Peaxi162Scf00120g10023, Peaxi162Scf00120t00141, Peaxi162Scf00121g00023, Peaxi162Scf00121g00048, Peaxi162Scf00121g00178, Peaxi162Scf00121g00213, Peaxi162Scf00121g00222, Peaxi162Scf00121g00244, Peaxi162Scf00121g00315, Peaxi162Scf00121g02010, Peaxi162Scf00121g02310, Peaxi162Scf00121g02445, Peaxi162Scf00122g00176, Peaxi162Scf00122g00211, Peaxi162Scf00122g00811,
Peaxi162Scf00122g01720, Peaxi162Scf00122g01722, Peaxi162Scf00122g02520, Peaxi162Scf00123g00003, Peaxi162Scf00123g00014, Peaxi162Scf00123g00122, Peaxi162Scf00123g01118, Peaxi162Scf00123g01721, Peaxi162Scf00124g00149, Peaxi162Scf00124g00810, Peaxi162Scf00124g01414, Peaxi162Scf00124g01514, Peaxi162Scf00124g01724, Peaxi162Scf00125g00233, Peaxi162Scf00125g00511, Peaxi162Scf00125g00710, Peaxi162Scf00125g01021, Peaxi162Scf00125g01318, Peaxi162Scf00126g00012, Peaxi162Scf00126g00117, Peaxi162Scf00126g00127, Peaxi162Scf00126g00322, Peaxi162Scf00126g00626, Peaxi162Scf00126g00814, Peaxi162Scf00126g01027,
Peaxi162Scf00126g01028, Peaxi162Scf00126g01125, Peaxi162Scf00126g01128, Peaxi162Scf00126g01226, Peaxi162Scf00126g01412, Peaxi162Scf00126g10015, Peaxi162Scf00127g00132, Peaxi162Scf00127g00193, Peaxi162Scf00127g01814, Peaxi162Scf00127g01816, Peaxi162Scf00128g00012, Peaxi162Scf00128g00022, Peaxi162Scf00128g00023, Peaxi162Scf00128g00049, Peaxi162Scf00128g00134, Peaxi162Scf00128g00447, Peaxi162Scf00128g00454, Peaxi162Scf00128g00642, Peaxi162Scf00128g00723, Peaxi162Scf00128g00725, Peaxi162Scf00128g00732, Peaxi162Scf00128g00740, Peaxi162Scf00128g00833, Peaxi162Scf00128g00930, Peaxi162Scf00128g01036,
Peaxi162Scf00128g01045, Peaxi162Scf00128g01130, Peaxi162Scf00128g01229, Peaxi162Scf00128g01418, Peaxi162Scf00128g01744, Peaxi162Scf00128g01747, Peaxi162Scf00128g01758, Peaxi162Scf00128g01773, Peaxi162Scf00128t00051, Peaxi162Scf00129g00014, Peaxi162Scf00129g00042, Peaxi162Scf00129g00149, Peaxi162Scf00129g00153, Peaxi162Scf00129g00156, Peaxi162Scf00129g00430, Peaxi162Scf00129g00539, Peaxi162Scf00129g00640, Peaxi162Scf00129g00822, Peaxi162Scf00129g00823, Peaxi162Scf00129g00826, Peaxi162Scf00129g01027, Peaxi162Scf00129g01034, Peaxi162Scf00129g01225, Peaxi162Scf00129g01227, Peaxi162Scf00129g01232,
Peaxi162Scf00129g01233, Peaxi162Scf00129g01535, Peaxi162Scf00129g01612, Peaxi162Scf00129g01660, Peaxi162Scf00129g01661, Peaxi162Scf00129g01669, Peaxi162Scf00129g10129, Peaxi162Scf00130g00012, Peaxi162Scf00130g00044, Peaxi162Scf00130g00723, Peaxi162Scf00130g00824, Peaxi162Scf00130g00829, Peaxi162Scf00130g00832, Peaxi162Scf00130g01016, Peaxi162Scf00130g01110, Peaxi162Scf00130g01131, Peaxi162Scf00130g01133, Peaxi162Scf00130g01216, Peaxi162Scf00130g01324, Peaxi162Scf00131g00006, Peaxi162Scf00131g00029, Peaxi162Scf00131g00064, Peaxi162Scf00131g00192, Peaxi162Scf00131g00415, Peaxi162Scf00131g00717,
Peaxi162Scf00131g00719, Peaxi162Scf00131g01512, Peaxi162Scf00132g00024, Peaxi162Scf00132g00057, Peaxi162Scf00132g00067, Peaxi162Scf00132g00074, Peaxi162Scf00132g00079, Peaxi162Scf00132g00084, Peaxi162Scf00132g00229, Peaxi162Scf00132g01513, Peaxi162Scf00132t00032, Peaxi162Scf00133g00016, Peaxi162Scf00133g00024, Peaxi162Scf00133g00128, Peaxi162Scf00133g00143, Peaxi162Scf00133g00166, Peaxi162Scf00133g00527, Peaxi162Scf00133g01414, Peaxi162Scf00133g01415, Peaxi162Scf00133g01516, Peaxi162Scf00134g00138, Peaxi162Scf00134g00189, Peaxi162Scf00134g01213, Peaxi162Scf00134g01413, Peaxi162Scf00134g01911,
Peaxi162Scf00135g00017, Peaxi162Scf00136g00057, Peaxi162Scf00136g00622, Peaxi162Scf00136g00623, Peaxi162Scf00136g01810, Peaxi162Scf00136g01814, Peaxi162Scf00136g02012, Peaxi162Scf00137g00124, Peaxi162Scf00137g01111, Peaxi162Scf00138g00032, Peaxi162Scf00138g00153, Peaxi162Scf00139g00013, Peaxi162Scf00139g00016, Peaxi162Scf00139g00051, Peaxi162Scf00139g00098, Peaxi162Scf00139g00312, Peaxi162Scf00139g01117, Peaxi162Scf00139g01223, Peaxi162Scf00139g01322, Peaxi162Scf00140g00021, Peaxi162Scf00140g00079, Peaxi162Scf00140g00212, Peaxi162Scf00140g01310, Peaxi162Scf00140t00132, Peaxi162Scf00141g00009,
Peaxi162Scf00141g00031, Peaxi162Scf00141g00032, Peaxi162Scf00141g00048, Peaxi162Scf00141g00130, Peaxi162Scf00141g00214, Peaxi162Scf00141g00334, Peaxi162Scf00141g00924, Peaxi162Scf00141g01220, Peaxi162Scf00141g01227, Peaxi162Scf00141g01428, Peaxi162Scf00145g00156, Peaxi162Scf00145g00916, Peaxi162Scf00145g00917, Peaxi162Scf00145g01112, Peaxi162Scf00145g01214, Peaxi162Scf00145g01311, Peaxi162Scf00145g01719, Peaxi162Scf00146g00026, Peaxi162Scf00146g00049, Peaxi162Scf00146g00085, Peaxi162Scf00146g00097, Peaxi162Scf00146g00411, Peaxi162Scf00146g01118, Peaxi162Scf00146g01319, Peaxi162Scf00147g00083,
Peaxi162Scf00147g00093, Peaxi162Scf00147g00312, Peaxi162Scf00147g00615, Peaxi162Scf00147g01410, Peaxi162Scf00147g01412, Peaxi162Scf00147g01713, Peaxi162Scf00148g00088, Peaxi162Scf00148g00142, Peaxi162Scf00148g00157, Peaxi162Scf00149g00049, Peaxi162Scf00149g00222, Peaxi162Scf00149g00518, Peaxi162Scf00149g00918, Peaxi162Scf00149g01112, Peaxi162Scf00149t00101, Peaxi162Scf00150g00079, Peaxi162Scf00150g00126, Peaxi162Scf00150g00810, Peaxi162Scf00150g01615, Peaxi162Scf00150g10111, Peaxi162Scf00151g00811, Peaxi162Scf00152g00009, Peaxi162Scf00152g00028, Peaxi162Scf00152g00135, Peaxi162Scf00152g00144,
Peaxi162Scf00152g00533, Peaxi162Scf00152g00711, Peaxi162Scf00152g00725, Peaxi162Scf00152g00731, Peaxi162Scf00152g00738, Peaxi162Scf00152g00828, Peaxi162Scf00152g00829, Peaxi162Scf00152g00930, Peaxi162Scf00152g00931, Peaxi162Scf00152g00942, Peaxi162Scf00152g01019, Peaxi162Scf00152g01021, Peaxi162Scf00152g01120, Peaxi162Scf00152g01338, Peaxi162Scf00152g01427, Peaxi162Scf00152g01437, Peaxi162Scf00152g01528, Peaxi162Scf00153g00101, Peaxi162Scf00153g00115, Peaxi162Scf00153g01023, Peaxi162Scf00153g01033, Peaxi162Scf00153g01321, Peaxi162Scf00153g01846, Peaxi162Scf00154g00035, Peaxi162Scf00154g00210,
Peaxi162Scf00154g00223, Peaxi162Scf00154g00321, Peaxi162Scf00154g00426, Peaxi162Scf00154g00427, Peaxi162Scf00154g00511, Peaxi162Scf00154g00518, Peaxi162Scf00154g00716, Peaxi162Scf00154g00718, Peaxi162Scf00154g00819, Peaxi162Scf00154g01021, Peaxi162Scf00155g00096, Peaxi162Scf00155g00134, Peaxi162Scf00155g00910, Peaxi162Scf00155g01015, Peaxi162Scf00156g00012, Peaxi162Scf00156g00114, Peaxi162Scf00156g00119, Peaxi162Scf00156g00215, Peaxi162Scf00156g00915, Peaxi162Scf00156g00916, Peaxi162Scf00157g00014, Peaxi162Scf00157g00213, Peaxi162Scf00157g00415, Peaxi162Scf00157g01535, Peaxi162Scf00157g01537,
Peaxi162Scf00157g01645, Peaxi162Scf00158g00095, Peaxi162Scf00158g00413, Peaxi162Scf00159g00018, Peaxi162Scf00159g00032, Peaxi162Scf00159g00084, Peaxi162Scf00159g00113, Peaxi162Scf00159g00123, Peaxi162Scf00159g00156, Peaxi162Scf00159g00912, Peaxi162Scf00159g01112, Peaxi162Scf00159g01650, Peaxi162Scf00160g00022, Peaxi162Scf00160g00030, Peaxi162Scf00160g00037, Peaxi162Scf00160g00146, Peaxi162Scf00160g00147, Peaxi162Scf00160g00212, Peaxi162Scf00160g00418, Peaxi162Scf00160g00527, Peaxi162Scf00160g00829, Peaxi162Scf00160g00838, Peaxi162Scf00160g00916, Peaxi162Scf00160g01037, Peaxi162Scf00160g01112,
Peaxi162Scf00160g01636, Peaxi162Scf00160g01640, Peaxi162Scf00160g01643, Peaxi162Scf00160g01756, Peaxi162Scf00160g01768, Peaxi162Scf00161g00046, Peaxi162Scf00161g00089, Peaxi162Scf00162g00092, Peaxi162Scf00163g00217, Peaxi162Scf00164g00216, Peaxi162Scf00164g00313, Peaxi162Scf00164g00414, Peaxi162Scf00164g00512, Peaxi162Scf00164g00522, Peaxi162Scf00164g00523, Peaxi162Scf00164g00613, Peaxi162Scf00164g01413, Peaxi162Scf00164g01416, Peaxi162Scf00164g01517, Peaxi162Scf00164g01522, Peaxi162Scf00165g00119, Peaxi162Scf00165g00129, Peaxi162Scf00165g00142, Peaxi162Scf00165g00212, Peaxi162Scf00165g00912,
Peaxi162Scf00165g01014, Peaxi162Scf00165g01317, Peaxi162Scf00165g01322, Peaxi162Scf00165g01520, Peaxi162Scf00165g01815, Peaxi162Scf00166g00047, Peaxi162Scf00166g00053, Peaxi162Scf00166g00328, Peaxi162Scf00166g00342, Peaxi162Scf00166g00636, Peaxi162Scf00166g00640, Peaxi162Scf00166g00645, Peaxi162Scf00166g01031, Peaxi162Scf00166g01042, Peaxi162Scf00166g01118, Peaxi162Scf00166t00101, Peaxi162Scf00167g00084, Peaxi162Scf00167g00135, Peaxi162Scf00167g00138, Peaxi162Scf00167g00732, Peaxi162Scf00167g01017, Peaxi162Scf00167g01019, Peaxi162Scf00167g01120, Peaxi162Scf00167t00041, Peaxi162Scf00168g00011,
Peaxi162Scf00168g00049, Peaxi162Scf00168g00311, Peaxi162Scf00168g00410, Peaxi162Scf00168g00521, Peaxi162Scf00168g00920, Peaxi162Scf00168g01522, Peaxi162Scf00168g01610, Peaxi162Scf00168g01740, Peaxi162Scf00169g00005, Peaxi162Scf00169g00008, Peaxi162Scf00169g00036, Peaxi162Scf00169g00073, Peaxi162Scf00169g00094, Peaxi162Scf00169g00220, Peaxi162Scf00169g00715, Peaxi162Scf00169g00716, Peaxi162Scf00169g00820, Peaxi162Scf00169g00825, Peaxi162Scf00169g00915, Peaxi162Scf00169g00923, Peaxi162Scf00169g01410, Peaxi162Scf00169t00011, Peaxi162Scf00170g00034, Peaxi162Scf00170g00063, Peaxi162Scf00170g00065,
Peaxi162Scf00170g00623, Peaxi162Scf00170g01112, Peaxi162Scf00170g01223, Peaxi162Scf00170g01231, Peaxi162Scf00171g00030, Peaxi162Scf00171g00037, Peaxi162Scf00171g00054, Peaxi162Scf00171g00086, Peaxi162Scf00171g00132, Peaxi162Scf00171g00240, Peaxi162Scf00171g00243, Peaxi162Scf00171g00246, Peaxi162Scf00171g00347, Peaxi162Scf00171g00522, Peaxi162Scf00171g00533, Peaxi162Scf00171g00619, Peaxi162Scf00171g00822, Peaxi162Scf00171g00932, Peaxi162Scf00171g01121, Peaxi162Scf00172g00071, Peaxi162Scf00172g00092, Peaxi162Scf00173g00033, Peaxi162Scf00173g00611, Peaxi162Scf00174g00073, Peaxi162Scf00174g00101,
Peaxi162Scf00174g00137, Peaxi162Scf00174g00222, Peaxi162Scf00174g00314, Peaxi162Scf00174g00814, Peaxi162Scf00174g01113, Peaxi162Scf00174g10025, Peaxi162Scf00175g00017, Peaxi162Scf00175g00022, Peaxi162Scf00175g00054, Peaxi162Scf00175g00122, Peaxi162Scf00175g00336, Peaxi162Scf00175g00519, Peaxi162Scf00175g00531, Peaxi162Scf00175g00713, Peaxi162Scf00175g01036, Peaxi162Scf00175g01131, Peaxi162Scf00175t00081, Peaxi162Scf00176g00025, Peaxi162Scf00176g00133, Peaxi162Scf00176g01639, Peaxi162Scf00177g00106, Peaxi162Scf00177g00216, Peaxi162Scf00177g01230, Peaxi162Scf00178g00147, Peaxi162Scf00178g00161,
Peaxi162Scf00178g00615, Peaxi162Scf00178g00711, Peaxi162Scf00178g01014, Peaxi162Scf00178g01410, Peaxi162Scf00178g01719, Peaxi162Scf00179g00097, Peaxi162Scf00179g00221, Peaxi162Scf00179g00222, Peaxi162Scf00179g00316, Peaxi162Scf00179g00526, Peaxi162Scf00179g00527, Peaxi162Scf00179g00534, Peaxi162Scf00179g00542, Peaxi162Scf00179g00543, Peaxi162Scf00179g00625, Peaxi162Scf00180g00215, Peaxi162Scf00180g00216, Peaxi162Scf00180g00312, Peaxi162Scf00182g00014, Peaxi162Scf00182g00113, Peaxi162Scf00182g00711, Peaxi162Scf00183g00815, Peaxi162Scf00183g00923, Peaxi162Scf00183g00925, Peaxi162Scf00184g00018,
Peaxi162Scf00184g00055, Peaxi162Scf00184g00083, Peaxi162Scf00184g00144, Peaxi162Scf00185g00042, Peaxi162Scf00185g00079, Peaxi162Scf00185g00095, Peaxi162Scf00185g00115, Peaxi162Scf00185g00127, Peaxi162Scf00185g01121, Peaxi162Scf00185g01627, Peaxi162Scf00186g00024, Peaxi162Scf00186g01010, Peaxi162Scf00186g01713, Peaxi162Scf00187g00132, Peaxi162Scf00187g01013, Peaxi162Scf00187g01310, Peaxi162Scf00188g00055, Peaxi162Scf00188g00099, Peaxi162Scf00188g00430, Peaxi162Scf00188g00433, Peaxi162Scf00188g00528, Peaxi162Scf00189g00312, Peaxi162Scf00189g00610, Peaxi162Scf00189g00922, Peaxi162Scf00190g00011,
Peaxi162Scf00190g00029, Peaxi162Scf00190g00036, Peaxi162Scf00190g00043, Peaxi162Scf00190g00074, Peaxi162Scf00190g01214, Peaxi162Scf00190g01218, Peaxi162Scf00190t00071, Peaxi162Scf00191g01018, Peaxi162Scf00191g01319, Peaxi162Scf00191g01322, Peaxi162Scf00191g01424, Peaxi162Scf00191g10112, Peaxi162Scf00192g00028, Peaxi162Scf00192g00041, Peaxi162Scf00192g00043, Peaxi162Scf00192g00519, Peaxi162Scf00192g00524, Peaxi162Scf00192g00715, Peaxi162Scf00192g00824, Peaxi162Scf00192g01018, Peaxi162Scf00192g01411, Peaxi162Scf00192g01414, Peaxi162Scf00193g00122, Peaxi162Scf00193g00214, Peaxi162Scf00193g00215,
Peaxi162Scf00193g00720, Peaxi162Scf00193g00724, Peaxi162Scf00194g00002, Peaxi162Scf00194g00019, Peaxi162Scf00194g00215, Peaxi162Scf00194g00519, Peaxi162Scf00194g00630, Peaxi162Scf00194g00634, Peaxi162Scf00194g00726, Peaxi162Scf00194g00929, Peaxi162Scf00194g01045, Peaxi162Scf00195g00010, Peaxi162Scf00195g00027, Peaxi162Scf00195g00083, Peaxi162Scf00195g00411, Peaxi162Scf00195g00519, Peaxi162Scf00195g00617, Peaxi162Scf00195g00836, Peaxi162Scf00196g01021, Peaxi162Scf00196g01023, Peaxi162Scf00196t00091, Peaxi162Scf00198g00014, Peaxi162Scf00198g00043, Peaxi162Scf00198g00088, Peaxi162Scf00198g00098,
Peaxi162Scf00198g00136, Peaxi162Scf00198g00137, Peaxi162Scf00198g00516, Peaxi162Scf00198g00517, Peaxi162Scf00198g00612, Peaxi162Scf00198g01027, Peaxi162Scf00198g01120, Peaxi162Scf00198g01121, Peaxi162Scf00199g00517, Peaxi162Scf00199g00810, Peaxi162Scf00199g00923, Peaxi162Scf00199g00925, Peaxi162Scf00200g00051, Peaxi162Scf00200g00182, Peaxi162Scf00200g00183, Peaxi162Scf00200g00310, Peaxi162Scf00201g00007, Peaxi162Scf00201g00231, Peaxi162Scf00201g00232, Peaxi162Scf00201g00330, Peaxi162Scf00201g00337, Peaxi162Scf00201t00031, Peaxi162Scf00202g00001, Peaxi162Scf00202g00010, Peaxi162Scf00202g01112,
Peaxi162Scf00203g00044, Peaxi162Scf00203g00069, Peaxi162Scf00203g00113, Peaxi162Scf00203g00142, Peaxi162Scf00203g01110, Peaxi162Scf00204g00033, Peaxi162Scf00204g00057, Peaxi162Scf00204g00079, Peaxi162Scf00204g00216, Peaxi162Scf00204g00312, Peaxi162Scf00204g00622, Peaxi162Scf00204t00031, Peaxi162Scf00205g00012, Peaxi162Scf00205g00139, Peaxi162Scf00205g00218, Peaxi162Scf00205g00614, Peaxi162Scf00205g00924, Peaxi162Scf00205g01111, Peaxi162Scf00205g01124, Peaxi162Scf00205g01218, Peaxi162Scf00205g01423, Peaxi162Scf00205g01426, Peaxi162Scf00206g00036, Peaxi162Scf00206g00045, Peaxi162Scf00206g00710,
Peaxi162Scf00206g01622, Peaxi162Scf00207g00035, Peaxi162Scf00207g00145, Peaxi162Scf00207g00440, Peaxi162Scf00207g00538, Peaxi162Scf00207g00633, Peaxi162Scf00207g00634, Peaxi162Scf00207g00642, Peaxi162Scf00207g00731, Peaxi162Scf00207g00735, Peaxi162Scf00207g00738, Peaxi162Scf00207g00941, Peaxi162Scf00207g00945, Peaxi162Scf00207g00949, Peaxi162Scf00207g01130, Peaxi162Scf00207g01131, Peaxi162Scf00207g01136, Peaxi162Scf00207g01214, Peaxi162Scf00207g01231, Peaxi162Scf00207g01238, Peaxi162Scf00207g01345, Peaxi162Scf00207g01428, Peaxi162Scf00207g01530, Peaxi162Scf00207g01539, Peaxi162Scf00207g01547,
Peaxi162Scf00207g01549, Peaxi162Scf00207g01618, Peaxi162Scf00208g00028, Peaxi162Scf00208g00068, Peaxi162Scf00208g00083, Peaxi162Scf00208g00173, Peaxi162Scf00209g00012, Peaxi162Scf00209g00095, Peaxi162Scf00209g00099, Peaxi162Scf00209g00227, Peaxi162Scf00209g00329, Peaxi162Scf00209g00330, Peaxi162Scf00209g00411, Peaxi162Scf00209g00412, Peaxi162Scf00209g00515, Peaxi162Scf00209g00611, Peaxi162Scf00209g00838, Peaxi162Scf00209g00842, Peaxi162Scf00209g00932, Peaxi162Scf00209g00943, Peaxi162Scf00209t00031, Peaxi162Scf00210g00008, Peaxi162Scf00210g00163, Peaxi162Scf00210g00224, Peaxi162Scf00210g00617,
Peaxi162Scf00211g00072, Peaxi162Scf00211g00079, Peaxi162Scf00211g00164, Peaxi162Scf00211g00235, Peaxi162Scf00211g01013, Peaxi162Scf00211g01733, Peaxi162Scf00211g01735, Peaxi162Scf00212g00214, Peaxi162Scf00212g00516, Peaxi162Scf00212g00616, Peaxi162Scf00212g00717, Peaxi162Scf00212t00021, Peaxi162Scf00212t00071, Peaxi162Scf00213g00018, Peaxi162Scf00213g00124, Peaxi162Scf00213g01416, Peaxi162Scf00214g00048, Peaxi162Scf00215g00010, Peaxi162Scf00215g00032, Peaxi162Scf00215g00412, Peaxi162Scf00216g00094, Peaxi162Scf00216g00116, Peaxi162Scf00216g00144, Peaxi162Scf00216g01419, Peaxi162Scf00217g00009,
Peaxi162Scf00217g00025, Peaxi162Scf00217g00412, Peaxi162Scf00217g00619, Peaxi162Scf00218g00063, Peaxi162Scf00218g00082, Peaxi162Scf00219g00019, Peaxi162Scf00219g00712, Peaxi162Scf00219g00715, Peaxi162Scf00219g00716, Peaxi162Scf00220g00025, Peaxi162Scf00220g00230, Peaxi162Scf00220g00233, Peaxi162Scf00220g00414, Peaxi162Scf00221g00015, Peaxi162Scf00222g00001, Peaxi162Scf00222g00021, Peaxi162Scf00222g00034, Peaxi162Scf00222g00057, Peaxi162Scf00222g00117, Peaxi162Scf00222g00211, Peaxi162Scf00222g00238, Peaxi162Scf00222g00527, Peaxi162Scf00222g00822, Peaxi162Scf00222g01019, Peaxi162Scf00222g01022,
Peaxi162Scf00223g00129, Peaxi162Scf00223g01010, Peaxi162Scf00224g00119, Peaxi162Scf00224g00216, Peaxi162Scf00224g00218, Peaxi162Scf00224g10116, Peaxi162Scf00224g10118, Peaxi162Scf00225g00024, Peaxi162Scf00225g00047, Peaxi162Scf00225g00127, Peaxi162Scf00225g00421, Peaxi162Scf00225g00521, Peaxi162Scf00225g00525, Peaxi162Scf00226g00320, Peaxi162Scf00226g00417, Peaxi162Scf00226g00717, Peaxi162Scf00226g00925, Peaxi162Scf00226g00926, Peaxi162Scf00227g00013, Peaxi162Scf00227g00019, Peaxi162Scf00227g00082, Peaxi162Scf00227g00310, Peaxi162Scf00227g00720, Peaxi162Scf00228g00059, Peaxi162Scf00228g00224,
Peaxi162Scf00228g00225, Peaxi162Scf00228g00726, Peaxi162Scf00228g00735, Peaxi162Scf00229g01118, Peaxi162Scf00230g00026, Peaxi162Scf00230g00067, Peaxi162Scf00230g01011, Peaxi162Scf00231g00021, Peaxi162Scf00231g00024, Peaxi162Scf00231g00117, Peaxi162Scf00231g00216, Peaxi162Scf00231g00249, Peaxi162Scf00231g00422, Peaxi162Scf00231g00429, Peaxi162Scf00231g00615, Peaxi162Scf00231g00725, Peaxi162Scf00231g00726, Peaxi162Scf00231g00813, Peaxi162Scf00231g00915, Peaxi162Scf00231g01017, Peaxi162Scf00231g01115, Peaxi162Scf00231g10125, Peaxi162Scf00232g00022, Peaxi162Scf00232g00023, Peaxi162Scf00232g00030,
Peaxi162Scf00232g00045, Peaxi162Scf00232g00110, Peaxi162Scf00232g00528, Peaxi162Scf00232g00614, Peaxi162Scf00232g00910, Peaxi162Scf00232g01110, Peaxi162Scf00232g01125, Peaxi162Scf00233g00069, Peaxi162Scf00233g00082, Peaxi162Scf00233g00911, Peaxi162Scf00234g00042, Peaxi162Scf00234g00317, Peaxi162Scf00234g00718, Peaxi162Scf00235g00010, Peaxi162Scf00235g00064, Peaxi162Scf00235g00216, Peaxi162Scf00235g00317, Peaxi162Scf00235g00323, Peaxi162Scf00235g00326, Peaxi162Scf00235g00623, Peaxi162Scf00235g00720, Peaxi162Scf00235g00819, Peaxi162Scf00235t00081, Peaxi162Scf00236g00023, Peaxi162Scf00236g00024,
Peaxi162Scf00236g00042, Peaxi162Scf00236t00101, Peaxi162Scf00237g00201, Peaxi162Scf00237g01510, Peaxi162Scf00237g02224, Peaxi162Scf00238g00046, Peaxi162Scf00238g00097, Peaxi162Scf00238g00213, Peaxi162Scf00238g00612, Peaxi162Scf00238g01110, Peaxi162Scf00239g00023, Peaxi162Scf00239g00129, Peaxi162Scf00240g00106, Peaxi162Scf00240g00144, Peaxi162Scf00240g01429, Peaxi162Scf00241g00015, Peaxi162Scf00241g00053, Peaxi162Scf00241g00525, Peaxi162Scf00241g00625, Peaxi162Scf00241g00628, Peaxi162Scf00241g00631, Peaxi162Scf00241g00813, Peaxi162Scf00241g00914, Peaxi162Scf00242g00092, Peaxi162Scf00242g00093,
Peaxi162Scf00243g00102, Peaxi162Scf00243g00151, Peaxi162Scf00244g00007, Peaxi162Scf00244g00071, Peaxi162Scf00244g00105, Peaxi162Scf00245g00211, Peaxi162Scf00245g00322, Peaxi162Scf00245g00417, Peaxi162Scf00246g00007, Peaxi162Scf00246g00023, Peaxi162Scf00246g01218, Peaxi162Scf00247g00314, Peaxi162Scf00247g00317, Peaxi162Scf00247g00515, Peaxi162Scf00247g00614, Peaxi162Scf00248g00031, Peaxi162Scf00248g00095, Peaxi162Scf00249g00068, Peaxi162Scf00249g00811, Peaxi162Scf00249g01220, Peaxi162Scf00250g00029, Peaxi162Scf00250g00511, Peaxi162Scf00251g00071, Peaxi162Scf00251g01121, Peaxi162Scf00251t00091,
Peaxi162Scf00252g00068, Peaxi162Scf00252g00117, Peaxi162Scf00252g00416, Peaxi162Scf00252g00918, Peaxi162Scf00252g01217, Peaxi162Scf00253g00061, Peaxi162Scf00253g00073, Peaxi162Scf00253g00161, Peaxi162Scf00253g00517, Peaxi162Scf00253g00622, Peaxi162Scf00253g00722, Peaxi162Scf00254g00018, Peaxi162Scf00254g00121, Peaxi162Scf00254g00147, Peaxi162Scf00254g00212, Peaxi162Scf00254g00516, Peaxi162Scf00254g00621, Peaxi162Scf00254g00712, Peaxi162Scf00255g00011, Peaxi162Scf00255g00320, Peaxi162Scf00255g00322, Peaxi162Scf00255g01020, Peaxi162Scf00255g01119, Peaxi162Scf00255g01120, Peaxi162Scf00255g01121,
Peaxi162Scf00257g00046, Peaxi162Scf00257g00078, Peaxi162Scf00257g00112, Peaxi162Scf00257g00139, Peaxi162Scf00258g00009, Peaxi162Scf00258g00128, Peaxi162Scf00258g00438, Peaxi162Scf00258g00527, Peaxi162Scf00258g00620, Peaxi162Scf00258g00718, Peaxi162Scf00258g00720, Peaxi162Scf00258g00820, Peaxi162Scf00258g00918, Peaxi162Scf00258g00920, Peaxi162Scf00258t00072, Peaxi162Scf00259g00009, Peaxi162Scf00259g00037, Peaxi162Scf00259g00045, Peaxi162Scf00259g00083, Peaxi162Scf00259g00111, Peaxi162Scf00259g00126, Peaxi162Scf00259g00414, Peaxi162Scf00259g00513, Peaxi162Scf00260g00062, Peaxi162Scf00260g00414
